A KEGG organism pathway
Organism: Flavobacterium cupriresistens (Prokaryotes > Bacteria > Bacteroidota > Flavobacterium)
Projected from a reference pathway through KEGG orthologs, so not all of it need apply to this organism.

Interactions and regulation (reference wiring, genes placed by orthology):
- Key: -> activation, -| inhibition, => induced expression, =| repressed expression, --- binding, -+- dissociation, ..> indirect effect, -/- lost interaction, ... state change.
- LNP23_11045 [nagZ] -| LNP23_06650 [blaI] group (LNP23_06650 [blaI], LNP23_15370 [blaI], LNP23_15380 [blaI], LNP23_21535 [blaI]) (indirect effect)
- bla-B1-FLAV -| beta-Lactam antibiotics
- beta-Lactam antibiotics -| LNP23_04195 [mrcA]; mrdA; LNP23_08885 [ftsI]; the complex of LNP23_04225 [acrB] group (LNP23_04225 [acrB], LNP23_06050 [acrB], LNP23_15810 [acrB], LNP23_16205 [acrB], LNP23_18245 [acrB], LNP23_18310 [acrB], LNP23_21870 [acrB]) + LNP23_04220 [acrA] group (LNP23_04220 [acrA], LNP23_06045 [acrA], LNP23_15805 [acrA], LNP23_16200 [acrA], LNP23_18250 [acrA], LNP23_18305 [acrA], LNP23_21875 [acrA]) + LNP23_06040 [tolC] group (LNP23_06040 [tolC], LNP23_06585 [tolC], LNP23_08240 [tolC], LNP23_16210 [tolC], LNP23_18240 [tolC], LNP23_18535 [tolC], LNP23_19765 [tolC], LNP23_22045 [tolC], LNP23_04230 [oprM], LNP23_15815 [oprM], LNP23_18315 [oprM], LNP23_21865 [oprM])
- beta-Lactam antibiotics -> LNP23_11060 [ampG] (indirect effect)
- beta-Lactam antibiotics -> LNP23_06655 [blaR1]/LNP23_15365 [blaR1]/LNP23_15375 [blaR1]
- LNP23_06655 [blaR1]/LNP23_15365 [blaR1]/LNP23_15375 [blaR1] -| LNP23_06650 [blaI] group
- LNP23_11060 [ampG] -> LNP23_11045 [nagZ] (indirect effect)

Genes:
- LNP23_11060: MFS transporter [K08218]
- LNP23_11045: glycoside hydrolase family 3 protein [K01207; EC 3.2.1.52]
- LNP23_06655: M56 family metallopeptidase [K02172]
- LNP23_15365: peptidase M56 [K02172]
- LNP23_15375: M56 family peptidase [K02172]
- LNP23_06650: BlaI/MecI/CopY family transcriptional regulator [K02171]
- LNP23_15370: BlaI/MecI/CopY family transcriptional regulator [K02171]
- LNP23_15380: BlaI/MecI/CopY family transcriptional regulator [K02171]
- LNP23_21535: BlaI/MecI/CopY family transcriptional regulator [K02171]
- LNP23_04220: efflux RND transporter periplasmic adaptor subunit [K03585]
- LNP23_06045: efflux RND transporter periplasmic adaptor subunit [K03585]
- LNP23_15805: efflux RND transporter periplasmic adaptor subunit [K03585]
- LNP23_16200: efflux RND transporter periplasmic adaptor subunit [K03585]
- LNP23_18250: efflux RND transporter periplasmic adaptor subunit [K03585]
- LNP23_18305: efflux RND transporter periplasmic adaptor subunit [K03585]
- LNP23_21875: efflux RND transporter periplasmic adaptor subunit [K03585]
- LNP23_04225: multidrug efflux RND transporter permease subunit [K18138]
- LNP23_06050: efflux RND transporter permease subunit [K18138]
- LNP23_15810: efflux RND transporter permease subunit [K18138]
- LNP23_16205: efflux RND transporter permease subunit [K18138]
- LNP23_18245: efflux RND transporter permease subunit [K18138]
- LNP23_18310: efflux RND transporter permease subunit [K18138]
- LNP23_21870: efflux RND transporter permease subunit [K18138]
- LNP23_04230: efflux transporter outer membrane subunit [K18139]
- LNP23_15815: efflux transporter outer membrane subunit [K18139]
- LNP23_18315: TolC family protein [K18139]
- LNP23_21865: TolC family protein [K18139]
- LNP23_06040: TolC family protein [K12340]
- LNP23_06585: TolC family protein [K12340]
- LNP23_08240: TolC family protein [K12340]
- LNP23_16210: TolC family protein [K12340]
- LNP23_18240: TolC family protein [K12340]
- LNP23_18535: TolC family protein [K12340]
- LNP23_19765: TolC family protein [K12340]
- LNP23_22045: TolC family protein [K12340]
- LNP23_04195: transglycosylase domain-containing protein [K05366; EC 2.4.99.28, 3.4.16.4]
- mrdA (LNP23_07120): (GenBank) penicillin-binding protein 2 [K05515; EC 3.4.16.4]
- LNP23_08885: transpeptidase family protein [K03587; EC 3.4.16.4]
- bla-B1-FLAV (LNP23_14170): (GenBank) subclass B1 metallo-beta-lactamase [K17837; EC 3.5.2.6]

Name of this pathway: beta-Lactam resistance - Flavobacterium cupriresistens
KEGG pathway fcg01501
Class: Human Diseases > Drug resistance: antimicrobial
